Urea cycle in Paracoccus haematequi

Class: Nitrogen metabolism. Proteins placed by automatic annotation (unreviewed entries).

Sub-pathway: L-ornithine and urea from L-arginine
Step 1 of 1: arginase (EC 3.5.3.1). Genes: arcA (PARHAE_03855, A0A3S5D4B6)
  L-arginine + H2O = urea + L-ornithine [RHEA:20569]
